EMBL GEMs Pseudomonas fulva 12 X: Lysine metabolism
Organism: Pseudomonas fulva 12 X
16 reactions and 10 genes.
The model file names no subsystems; reactions are grouped by the subsystem or pathway that their identifiers have in BiGG, VMH, KEGG or MetaCyc, so a group may be only a fragment of its pathway.

1. Lysine oxygenase (LYSMO), EC 1.13.12.2
   L-Lysine + O2 => CO2 + H+ + H2O + 5-Aminopentanamide  (cytosol)

2. APENTAMAH, EC 3.5.1.30
   H2O + 5-Aminopentanamide => 5-Aminopentanoate + Ammonia  (cytosol)
   Genes: WP_013790708.1

3. 5-aminopentanoate:2-oxoglutarate aminotransferase (APTNAT), EC 2.6.1.48
   2-Oxoglutarate + 5-Aminopentanoate <=> L-Glutamate + 5-Oxopentanoate  (cytosol)
   Genes: WP_013789348.1

4. 2 aminoadipate transaminase (AATA), EC 2.6.1.39
   L-Glutamate + 2 Oxoadipate <=> 2-Oxoglutarate + L 2 Aminoadipate  (cytosol)

5. Glutarate-semialdehyde:NAD+ oxidoreductase (OXPTNDH), EC 1.2.1.20
   H2O + NAD+ + 5-Oxopentanoate => 2 H+ + NADH + Glutarate  (cytosol)
   Genes: WP_003245585.1 or WP_013789347.1

6. Glutaryl-CoA synthetase (GLCOAS), EC 6.2.1.6
   ATP + CoA + Glutarate => ADP + Phosphate + Glutaryl-CoA  (cytosol)

7. Glutaryl-CoA dehydrogenase (citosol) (GLUTCOADHc), EC 1.3.99.7
   FAD + H+ + Glutaryl-CoA => Crotonoyl-CoA + CO2 + FADH2  (cytosol)
   Genes: WP_013789340.1

8. Lysine racemase (LYSRC), EC 5.1.1.9
   L-Lysine <=> D-Lysine  (cytosol)

9. D Lysinepyruvate aminotransferase (DLYSPYRAT)
   Pyruvate + D-Lysine <=> D-Alanine + 6-Amino-2-oxohexanoate  (cytosol)

10. PPD2CSPp spontaneous cyclization reaction (AOXHEXCYCL)
   6-Amino-2-oxohexanoate <=> H2O + Delta1-Piperideine-2-carboxylate  (cytosol)

11. L PipecolateNADP 2 oxidoreductase (1PPDCRc), EC 1.5.1.21
   H+ + NADPH + Delta1-Piperideine-2-carboxylate => NADP+ + L-Pipecolate  (cytosol)
   Genes: WP_041706174.1

12. L Pipecolateoxygen 1 6 oxidoreductase (LPCOXc), EC 1.5.3.7
   O2 + L-Pipecolate => H+ + Hydrogen peroxide + 2,3,4,5-Tetrahydropyridine-2-carboxylate  (cytosol)
   Genes: WP_013790378.1

13. AAPSAS (AADSACYCL), EC 1.2.1.31, 1.4.1.18
   H+ + H2O + 2,3,4,5-Tetrahydropyridine-2-carboxylate <=> L 2 Aminoadipate 6 semialdehyde  (cytosol)

14. L-aminoadipate-semialdehyde dehydrogenase (NADH) (AASAD3), EC 1.2.1.31
   H2O + NAD+ + L 2 Aminoadipate 6 semialdehyde => 2 H+ + NADH + L 2 Aminoadipate  (cytosol)
   Genes: WP_013790379.1

15. 2 Oxoadipatelipoamde 2 oxidoreductase decarboxylating and acceptor succinylating (OXOADLR), EC 1.2.4.2
   H+ + 2 Oxoadipate + Lipoamide => CO2 + S-Glutaryldihydrolipoamide  (cytosol)
   Genes: WP_013791585.1

16. Glutaryl CoAdihydrolipoamide S succinyltransferase (GLCOASYNT), EC 2.3.1.61
   CoA + S-Glutaryldihydrolipoamide => Dihydrolipoamide + Glutaryl-CoA  (cytosol)
   Genes: WP_013791586.1